One subsystem of EMBL GEMs Oceanobacillus senegalensis Marseille P3587, a genome-scale metabolic model of Oceanobacillus senegalensis Marseille P3587: 93 reactions and 38 genes.
The model file names no subsystems; reactions are grouped by the subsystem or pathway that their identifiers have in BiGG, VMH, KEGG or MetaCyc, so a group may be only a fragment of its pathway.

1. 3-oxoacyl-[acyl-carrier-protein] reductase (n-C4:0), EC 1.1.1.100
   Acetoacetyl-ACP + H+ + Nicotinamide adenine dinucleotide phosphate - reduced <=> (3R)-3-Hydroxyacyl-[acyl-carrier protein] + Nicotinamide adenine dinucleotide phosphate  (cytosol)
   Genes: WP_085991162.1 or WP_085992227.1 or WP_085992946.1 or WP_085993033.1 or WP_085993037.1 or WP_085993069.1

2. 3-hydroxyacyl-[acyl-carrier-protein] dehydratase (n-C4:0), EC 4.2.1.58
   (3R)-3-Hydroxyacyl-[acyl-carrier protein] => But-2-enoyl-[acyl-carrier protein] + H2O  (cytosol)

3. Enoyl-[acyl-carrier-protein] reductase (NADH) (n-C4:0), EC 2.3.1.-
   But-2-enoyl-[acyl-carrier protein] + H+ + Nicotinamide adenine dinucleotide - reduced => Butyryl-ACP (n-C4:0ACP) + Nicotinamide adenine dinucleotide  (cytosol)
   Genes: WP_085992295.1

4. 3-oxoacyl-[acyl-carrier-protein] synthase (n-C6:0), EC 2.3.1.86
   Butyryl-ACP (n-C4:0ACP) + H+ + Malonyl-[acyl-carrier protein] => 3-Oxohexanoyl-[acyl-carrier protein] + Acyl carrier protein + CO2  (cytosol)
   Genes: WP_085993012.1

5. 3-oxoacyl-[acyl-carrier-protein] reductase (n-C6:0), EC 2.3.1.86
   3-Oxohexanoyl-[acyl-carrier protein] + H+ + Nicotinamide adenine dinucleotide phosphate - reduced <=> (R)-3-Hydroxyhexanoyl-[acyl-carrier protein] + Nicotinamide adenine dinucleotide phosphate  (cytosol)
   Genes: WP_085991162.1 or WP_085992227.1 or WP_085992946.1 or WP_085993033.1 or WP_085993037.1 or WP_085993069.1

6. 3-hydroxyacyl-[acyl-carrier-protein] dehydratase (n-C6:0), EC 4.2.1.59
   (R)-3-Hydroxyhexanoyl-[acyl-carrier protein] => H2O + Trans-Hex-2-enoyl-[acyl-carrier protein]  (cytosol)

7. Enoyl-[acyl-carrier-protein] reductase (NADH) (n-C6:0), EC 2.3.1.-
   H+ + Nicotinamide adenine dinucleotide - reduced + Trans-Hex-2-enoyl-[acyl-carrier protein] => Hexanoyl-ACP (n-C6:0ACP) + Nicotinamide adenine dinucleotide  (cytosol)
   Genes: WP_085992295.1

8. 3-oxoacyl-[acyl-carrier-protein] synthase (n-C8:0), EC 2.3.1.86
   H+ + Hexanoyl-ACP (n-C6:0ACP) + Malonyl-[acyl-carrier protein] => 3-Oxooctanoyl-[acyl-carrier protein] + Acyl carrier protein + CO2  (cytosol)
   Genes: WP_085993012.1

9. 3-oxoacyl-[acyl-carrier-protein] reductase (n-C8:0), EC 2.3.1.86
   3-Oxooctanoyl-[acyl-carrier protein] + H+ + Nicotinamide adenine dinucleotide phosphate - reduced <=> (R)-3-Hydroxyoctanoyl-[acyl-carrier protein] + Nicotinamide adenine dinucleotide phosphate  (cytosol)
   Genes: WP_085991162.1 or WP_085992227.1 or WP_085992946.1 or WP_085993033.1 or WP_085993037.1 or WP_085993069.1

10. 3-hydroxyacyl-[acyl-carrier-protein] dehydratase (n-C8:0), EC 4.2.1.59
   (R)-3-Hydroxyoctanoyl-[acyl-carrier protein] => H2O + Trans-Oct-2-enoyl-[acyl-carrier protein]  (cytosol)

11. Enoyl-[acyl-carrier-protein] reductase (NADH) (n-C8:0), EC 2.3.1.-
   H+ + Nicotinamide adenine dinucleotide - reduced + Trans-Oct-2-enoyl-[acyl-carrier protein] => Nicotinamide adenine dinucleotide + Octanoyl-ACP (n-C8:0ACP)  (cytosol)
   Genes: WP_085992295.1

12. 3-oxoacyl-[acyl-carrier-protein] synthase (n-C10:0), EC 2.3.1.86
   H+ + Malonyl-[acyl-carrier protein] + Octanoyl-ACP (n-C8:0ACP) => 3-Oxodecanoyl-[acyl-carrier protein] + Acyl carrier protein + CO2  (cytosol)
   Genes: WP_085993012.1

13. 3-oxoacyl-[acyl-carrier-protein] reductase (n-C10:0), EC 2.3.1.86
   3-Oxodecanoyl-[acyl-carrier protein] + H+ + Nicotinamide adenine dinucleotide phosphate - reduced <=> (R)-3-Hydroxydecanoyl-[acyl-carrier protein] + Nicotinamide adenine dinucleotide phosphate  (cytosol)
   Genes: WP_085991162.1 or WP_085992227.1 or WP_085992946.1 or WP_085993033.1 or WP_085993037.1 or WP_085993069.1

14. 3-hydroxyacyl-[acyl-carrier-protein] dehydratase (n-C10:0), EC 4.2.1.59
   (R)-3-Hydroxydecanoyl-[acyl-carrier protein] => H2O + Trans-Dec-2-enoyl-[acyl-carrier protein]  (cytosol)

15. Enoyl-[acyl-carrier-protein] reductase (NADH) (n-C10:0), EC 2.3.1.-
   H+ + Nicotinamide adenine dinucleotide - reduced + Trans-Dec-2-enoyl-[acyl-carrier protein] => Decanoyl-ACP (n-C10:0ACP) + Nicotinamide adenine dinucleotide  (cytosol)
   Genes: WP_085992295.1

16. 3-oxoacyl-[acyl-carrier-protein] synthase (n-C12:0), EC 2.3.1.86
   Decanoyl-ACP (n-C10:0ACP) + H+ + Malonyl-[acyl-carrier protein] => 3-Oxododecanoyl-[acyl-carrier protein] + Acyl carrier protein + CO2  (cytosol)
   Genes: WP_085993012.1

17. 3-oxoacyl-[acyl-carrier-protein] reductase (n-C12:0), EC 2.3.1.86
   3-Oxododecanoyl-[acyl-carrier protein] + H+ + Nicotinamide adenine dinucleotide phosphate - reduced <=> (R)-3-Hydroxydodecanoyl-[acyl-carrier protein] + Nicotinamide adenine dinucleotide phosphate  (cytosol)
   Genes: WP_085991162.1 or WP_085992227.1 or WP_085992946.1 or WP_085993033.1 or WP_085993037.1 or WP_085993069.1

18. 3-hydroxyacyl-[acyl-carrier-protein] dehydratase (n-C12:0), EC 4.2.1.59
   (R)-3-Hydroxydodecanoyl-[acyl-carrier protein] => H2O + Trans-Dodec-2-enoyl-[acyl-carrier protein]  (cytosol)

19. Enoyl-[acyl-carrier-protein] reductase (NADH) (n-C12:0), EC 2.3.1.-
   H+ + Nicotinamide adenine dinucleotide - reduced + Trans-Dodec-2-enoyl-[acyl-carrier protein] => Dodecanoyl-ACP (n-C12:0ACP) + Nicotinamide adenine dinucleotide  (cytosol)
   Genes: WP_085992295.1

20. 3-oxoacyl-[acyl-carrier-protein] synthase (n-C14:0), EC 2.3.1.86
   Dodecanoyl-ACP (n-C12:0ACP) + H+ + Malonyl-[acyl-carrier protein] => 3-Oxotetradecanoyl-[acyl-carrier protein] + Acyl carrier protein + CO2  (cytosol)
   Genes: WP_085993012.1

21. 3-oxoacyl-[acyl-carrier-protein] reductase (n-C14:0), EC 2.3.1.86
   3-Oxotetradecanoyl-[acyl-carrier protein] + H+ + Nicotinamide adenine dinucleotide phosphate - reduced <=> (R)-3-Hydroxytetradecanoyl-[acyl-carrier protein] + Nicotinamide adenine dinucleotide phosphate  (cytosol)
   Genes: WP_085991162.1 or WP_085992227.1 or WP_085992946.1 or WP_085993033.1 or WP_085993037.1 or WP_085993069.1

22. 3-hydroxyacyl-[acyl-carrier-protein] dehydratase (n-C14:0), EC 4.2.1.59
   (R)-3-Hydroxytetradecanoyl-[acyl-carrier protein] => H2O + Trans-Tetradec-2-enoyl-[acyl-carrier protein]  (cytosol)

23. Enoyl-[acyl-carrier-protein] reductase (NADH) (n-C14:0), EC 2.3.1.-
   H+ + Nicotinamide adenine dinucleotide - reduced + Trans-Tetradec-2-enoyl-[acyl-carrier protein] => Myristoyl-ACP (n-C14:0ACP) + Nicotinamide adenine dinucleotide  (cytosol)
   Genes: WP_085992295.1

24. 3-oxoacyl-[acyl-carrier-protein] synthase (n-C16:0), EC 2.3.1.86
   H+ + Malonyl-[acyl-carrier protein] + Myristoyl-ACP (n-C14:0ACP) => 3-Oxohexadecanoyl-[acyl-carrier protein] + Acyl carrier protein + CO2  (cytosol)
   Genes: WP_085993012.1

25. 3-oxoacyl-[acyl-carrier-protein] reductase (n-C16:0), EC 2.3.1.86
   3-Oxohexadecanoyl-[acyl-carrier protein] + H+ + Nicotinamide adenine dinucleotide phosphate - reduced <=> R-3-hydroxypalmitoyl-[acyl-carrier protein] + Nicotinamide adenine dinucleotide phosphate  (cytosol)
   Genes: WP_085991162.1 or WP_085992227.1 or WP_085992946.1 or WP_085993033.1 or WP_085993037.1 or WP_085993069.1

26. 3-hydroxyacyl-[acyl-carrier-protein] dehydratase (n-C16:0), EC 4.2.1.59
   R-3-hydroxypalmitoyl-[acyl-carrier protein] => H2O + Trans-Hexadec-2-enoyl-[acyl-carrier protein]  (cytosol)

27. Enoyl-[acyl-carrier-protein] reductase (NADH) (n-C16:0), EC 1.3.1.9
   H+ + Nicotinamide adenine dinucleotide - reduced + Trans-Hexadec-2-enoyl-[acyl-carrier protein] => Nicotinamide adenine dinucleotide + Palmitoyl-ACP (n-C16:0ACP)  (cytosol)
   Genes: WP_085992295.1

28. 3-oxoacyl-[acyl-carrier-protein] synthase (n-C18:0), EC 2.3.1.41
   H+ + Malonyl-[acyl-carrier protein] + Palmitoyl-ACP (n-C16:0ACP) => 3-Oxooctadecanoyl-[acyl-carrier protein] + Acyl carrier protein + CO2  (cytosol)
   Genes: WP_085993012.1

29. 3-oxoacyl-[acyl-carrier-protein] reductase (n-C18:0), EC 1.1.1.100
   3-Oxooctadecanoyl-[acyl-carrier protein] + H+ + Nicotinamide adenine dinucleotide phosphate - reduced <=> (R)-3-Hydroxyoctadecanoyl-[acyl-carrier protein] + Nicotinamide adenine dinucleotide phosphate  (cytosol)
   Genes: WP_085991162.1 or WP_085992227.1 or WP_085992946.1 or WP_085993033.1 or WP_085993037.1 or WP_085993069.1

30. 3-hydroxyacyl-[acyl-carrier-protein] dehydratase (n-C18:0), EC 4.2.1.61
   (R)-3-Hydroxyoctadecanoyl-[acyl-carrier protein] => H2O + Trans-octadec-2-enoyl-[acyl-carrier protein]  (cytosol)

31. Enoyl-[acyl-carrier-protein] reductase (NADH) (n-C18:0), EC 1.3.1.9
   H+ + Nicotinamide adenine dinucleotide - reduced + Trans-octadec-2-enoyl-[acyl-carrier protein] => Nicotinamide adenine dinucleotide + Octadecanoyl-ACP (n-C18:0ACP)  (cytosol)
   Genes: WP_085992295.1

32. Trans-2-decenoyl-ACP isomerase
   Trans-Dec-2-enoyl-[acyl-carrier protein] <=> Cis-dec-3-enoyl-[acyl-carrier protein] (n-C10:1)  (cytosol)

33. 3-oxoacyl-[acyl-carrier-protein] synthase (n-C12:1), EC 2.3.1.41
   Cis-dec-3-enoyl-[acyl-carrier protein] (n-C10:1) + H+ + Malonyl-[acyl-carrier protein] => 3-oxo-cis-dodec-5-enoyl-[acyl-carrier protein] + Acyl carrier protein + CO2  (cytosol)
   Genes: WP_085993012.1

34. 3-oxoacyl-[acyl-carrier-protein] reductase (n-C12:1), EC 1.1.1.100
   3-oxo-cis-dodec-5-enoyl-[acyl-carrier protein] + H+ + Nicotinamide adenine dinucleotide phosphate - reduced => (R)-3-hydroxy-cis-dodec-5-enoyl-[acyl-carrier protein] + Nicotinamide adenine dinucleotide phosphate  (cytosol)
   Genes: WP_085991162.1 or WP_085992227.1 or WP_085992946.1 or WP_085993033.1 or WP_085993037.1 or WP_085993069.1

35. 3-hydroxyacyl-[acyl-carrier-protein] dehydratase (n-C12:1), EC 4.2.1.61
   (R)-3-hydroxy-cis-dodec-5-enoyl-[acyl-carrier protein] => H2O + Trans-3-cis-5-dodecenoyl-[acyl-carrier protein]  (cytosol)

36. Enoyl-[acyl-carrier-protein] reductase (NADH) (n-C12:1), EC 1.3.1.9
   H+ + Nicotinamide adenine dinucleotide - reduced + Trans-3-cis-5-dodecenoyl-[acyl-carrier protein] => Cis-dodec-5-enoyl-[acyl-carrier protein] (n-C12:1) + Nicotinamide adenine dinucleotide  (cytosol)
   Genes: WP_085992295.1

37. 3-oxoacyl-[acyl-carrier-protein] synthase (n-C14:1), EC 2.3.1.41
   Cis-dodec-5-enoyl-[acyl-carrier protein] (n-C12:1) + H+ + Malonyl-[acyl-carrier protein] => 3-oxo-cis-myristol-7-eoyl-[acyl-carrier protein] + Acyl carrier protein + CO2  (cytosol)
   Genes: WP_085993012.1

38. 3-oxoacyl-[acyl-carrier-protein] reductase (n-C14:1), EC 1.1.1.100
   3-oxo-cis-myristol-7-eoyl-[acyl-carrier protein] + H+ + Nicotinamide adenine dinucleotide phosphate - reduced => (R)-3-hydroxy-cis-myristol-7-eoyl-[acyl-carrier protein] + Nicotinamide adenine dinucleotide phosphate  (cytosol)
   Genes: WP_085991162.1 or WP_085992227.1 or WP_085992946.1 or WP_085993033.1 or WP_085993037.1 or WP_085993069.1

39. 3-hydroxyacyl-[acyl-carrier-protein] dehydratase (n-C14:1), EC 4.2.1.61
   (R)-3-hydroxy-cis-myristol-7-eoyl-[acyl-carrier protein] => H2O + Trans-3-cis-7-myristoleoyl-[acyl-carrier protein]  (cytosol)

40. Enoyl-[acyl-carrier-protein] reductase (NADH) (n-C14:1), EC 1.3.1.9
   H+ + Nicotinamide adenine dinucleotide - reduced + Trans-3-cis-7-myristoleoyl-[acyl-carrier protein] => Nicotinamide adenine dinucleotide + Cis-tetradec-7-enoyl-[acyl-carrier protein] (n-C14:1)  (cytosol)
   Genes: WP_085992295.1

41. 3-oxoacyl-[acyl-carrier-protein] synthase (n-C16:1), EC 2.3.1.41
   H+ + Malonyl-[acyl-carrier protein] + Cis-tetradec-7-enoyl-[acyl-carrier protein] (n-C14:1) => 3-oxo-cis-palm-9-eoyl-[acyl-carrier protein] + Acyl carrier protein + CO2  (cytosol)
   Genes: WP_085993012.1

42. 3-oxoacyl-[acyl-carrier-protein] reductase (n-C16:1), EC 1.1.1.100
   3-oxo-cis-palm-9-eoyl-[acyl-carrier protein] + H+ + Nicotinamide adenine dinucleotide phosphate - reduced => (R)-3-hydroxy-cis-palm-9-eoyl-[acyl-carrier protein] + Nicotinamide adenine dinucleotide phosphate  (cytosol)
   Genes: WP_085991162.1 or WP_085992227.1 or WP_085992946.1 or WP_085993033.1 or WP_085993037.1 or WP_085993069.1

43. 3-hydroxyacyl-[acyl-carrier-protein] dehydratase (n-C16:1), EC 4.2.1.61
   (R)-3-hydroxy-cis-palm-9-eoyl-[acyl-carrier protein] => H2O + Trans-3-cis-9-palmitoleoyl-[acyl-carrier protein]  (cytosol)

44. Enoyl-[acyl-carrier-protein] reductase (NADH) (n-C16:1), EC 1.3.1.9
   H+ + Nicotinamide adenine dinucleotide - reduced + Trans-3-cis-9-palmitoleoyl-[acyl-carrier protein] => Cis-hexadec-9-enoyl-[acyl-carrier protein] (n-C16:1) + Nicotinamide adenine dinucleotide  (cytosol)
   Genes: WP_085992295.1

45. 3-oxoacyl-[acyl-carrier-protein] synthase (n-C18:1), EC 2.3.1.179
   H+ + Cis-hexadec-9-enoyl-[acyl-carrier protein] (n-C16:1) + Malonyl-[acyl-carrier protein] => 3-oxo-cis-vacc-11-enoyl-[acyl-carrier protein] + Acyl carrier protein + CO2  (cytosol)
   Genes: WP_085993012.1

46. 3-oxoacyl-[acyl-carrier-protein] reductase (n-C18:1), EC 1.1.1.100
   3-oxo-cis-vacc-11-enoyl-[acyl-carrier protein] + H+ + Nicotinamide adenine dinucleotide phosphate - reduced => (R)-3-hydroxy-cis-vacc-11-enoyl-[acyl-carrier protein] + Nicotinamide adenine dinucleotide phosphate  (cytosol)
   Genes: WP_085991162.1 or WP_085992227.1 or WP_085992946.1 or WP_085993033.1 or WP_085993037.1 or WP_085993069.1

47. 3-hydroxyacyl-[acyl-carrier-protein] dehydratase (n-C18:1), EC 4.2.1.61
   (R)-3-hydroxy-cis-vacc-11-enoyl-[acyl-carrier protein] => H2O + Trans-3-cis-11-vacceoyl-[acyl-carrier protein]  (cytosol)

48. Enoyl-[acyl-carrier-protein] reductase (NADH) (n-C18:1), EC 1.3.1.9
   H+ + Nicotinamide adenine dinucleotide - reduced + Trans-3-cis-11-vacceoyl-[acyl-carrier protein] => Nicotinamide adenine dinucleotide + Cis-octadec-11-enoyl-[acyl-carrier protein] (n-C18:1)  (cytosol)
   Genes: WP_085992295.1

49. D-alanine-D-alanine ligase (reversible), EC 6.3.2.4
   2 D-Alanine + ATP <=> ADP + D-Alanyl-D-alanine + H+ + Phosphate  (cytosol)
   Genes: WP_085992009.1

50. UDP-N-acetylmuramoyl-L-alanyl-D-glutamyl-meso-2,6-diaminopimeloyl-D-alanyl-D-alanine synthetase, EC 6.3.2.10
   D-Alanyl-D-alanine + ATP + UDP-N-acetylmuramoyl-L-alanyl-D-gamma-glutamyl-meso-2,6-diaminopimelate => ADP + H+ + Phosphate + UDP-N-acetylmuramoyl-L-alanyl-D-glutamyl-meso-2,6-diaminopimeloyl-D-alanyl-D-alanine  (cytosol)
   Genes: WP_085992474.1

51. Phospho-N-acetylmuramoyl-pentapeptide-transferase (meso-2,6-diaminopimelate), EC 2.7.8.13
   Undecaprenyl phosphate + UDP-N-acetylmuramoyl-L-alanyl-D-glutamyl-meso-2,6-diaminopimeloyl-D-alanyl-D-alanine => Undecaprenyl-diphospho-N-acetylmuramoyl-L-alanyl-D-glutamyl-meso-2,6-diaminopimeloyl-D-alanyl-D-alanine + UMP  (cytosol)
   Genes: WP_085992473.1

52. UDP-N-acetylglucosamine-N-acetylmuramyl-(pentapeptide)pyrophosphoryl-undecaprenol N-acetylglucosamine transferase, EC 2.4.1.227
   UDP-N-acetyl-D-glucosamine + Undecaprenyl-diphospho-N-acetylmuramoyl-L-alanyl-D-glutamyl-meso-2,6-diaminopimeloyl-D-alanyl-D-alanine => H+ + Undecaprenyl-diphospho-N-acetylmuramoyl-(N-acetylglucosamine)-L-ala-D-glu-meso-2,6-diaminopimeloyl-D-ala-D-ala + UDP  (cytosol)
   Genes: WP_085991544.1 or WP_085992720.1 or WP_085992838.1

53. Ethanolamine ammonia-lyase, EC 4.3.1.7
   Ethanolamine => Acetaldehyde + Ammonium  (cytosol)

54. Fatty-acid-CoA ligase (decanoate transport via vectoral Co-A coupling)
   ATP [cytosol] + Coenzyme A [cytosol] + Decanoate (n-C10:0) [periplasm] + H+ [periplasm] => AMP [cytosol] + Decanoyl-CoA (n-C10:0CoA) [cytosol] + H+ [cytosol] + Diphosphate [cytosol]
   Genes: WP_085991184.1 or WP_085991201.1 or WP_085992228.1 or WP_085993011.1 or WP_085994466.1

55. Fatty-acid-CoA ligase (dodecanoate transport via vectoral Co-A coupling)
   ATP [cytosol] + Coenzyme A [cytosol] + Dodecanoate (n-C12:0) [periplasm] + H+ [periplasm] => AMP [cytosol] + Dodecanoyl-CoA (n-C12:0CoA) [cytosol] + H+ [cytosol] + Diphosphate [cytosol]
   Genes: WP_085991184.1 or WP_085991201.1 or WP_085992228.1 or WP_085993011.1 or WP_085994466.1

56. Fatty-acid-CoA ligase (tetradecanoate transport via vectoral Co-A coupling)
   ATP [cytosol] + Coenzyme A [cytosol] + H+ [periplasm] + Tetradecanoate (n-C14:0) [periplasm] => AMP [cytosol] + H+ [cytosol] + Diphosphate [cytosol] + Tetradecanoyl-CoA (n-C14:0CoA) [cytosol]
   Genes: WP_085991184.1 or WP_085991201.1 or WP_085992228.1 or WP_085993011.1 or WP_085994466.1

57. Fatty-acid-CoA thioesterase (tetradecanoate), EC 3.1.2.2
   H2O + Tetradecanoyl-CoA (n-C14:0CoA) => Coenzyme A + H+ + Tetradecanoate (n-C14:0)  (cytosol)
   Genes: WP_085993311.1

58. Fatty-acid-CoA ligase (tetradecenoate transport via vectoral Co-A coupling)
   ATP [cytosol] + Coenzyme A [cytosol] + H+ [periplasm] + Tetradecenoate (n-C14:1) [periplasm] => AMP [cytosol] + H+ [cytosol] + Diphosphate [cytosol] + Tetradecenoyl-CoA (n-C14:1CoA) [cytosol]
   Genes: WP_085991201.1 or WP_085992228.1 or WP_085993011.1 or WP_085994466.1

59. Fatty-acid-CoA ligase (hexadecanoate transport via vectoral Co-A coupling)
   ATP [cytosol] + Coenzyme A [cytosol] + H+ [periplasm] + Hexadecanoate (n-C16:0) [periplasm] => AMP [cytosol] + H+ [cytosol] + Palmitoyl-CoA (n-C16:0CoA) [cytosol] + Diphosphate [cytosol]
   Genes: WP_085991184.1 or WP_085991201.1 or WP_085992228.1 or WP_085993011.1 or WP_085994466.1

60. Fatty-acid-CoA thioesterase (hexadecanoate), EC 3.1.2.22
   H2O + Palmitoyl-CoA (n-C16:0CoA) => Coenzyme A + H+ + Hexadecanoate (n-C16:0)  (cytosol)
   Genes: WP_085993311.1

61. Fatty-acid-CoA ligase (hexadecenoate transport via vectoral Co-A coupling)
   ATP [cytosol] + Coenzyme A [cytosol] + H+ [periplasm] + Hexadecenoate (n-C16:1) [periplasm] => AMP [cytosol] + H+ [cytosol] + Hexadecenoyl-CoA (n-C16:1CoA) [cytosol] + Diphosphate [cytosol]
   Genes: WP_085991201.1 or WP_085992228.1 or WP_085993011.1 or WP_085994466.1

62. Fatty-acid-CoA thioesterase (hexadecenoate)
   H2O + Hexadecenoyl-CoA (n-C16:1CoA) => Coenzyme A + H+ + Hexadecenoate (n-C16:1)  (cytosol)
   Genes: WP_085993311.1

63. Fatty-acid-CoA ligase (octadecanoate transport via vectoral Co-A coupling)
   ATP [cytosol] + Coenzyme A [cytosol] + H+ [periplasm] + Octadecanoate (n-C18:0) [periplasm] => AMP [cytosol] + H+ [cytosol] + Diphosphate [cytosol] + Stearoyl-CoA (n-C18:0CoA) [cytosol]
   Genes: WP_085991201.1 or WP_085992228.1 or WP_085993011.1 or WP_085994466.1

64. Fatty-acid-CoA ligase (octadecenoate transport via vectoral Co-A coupling)
   ATP [cytosol] + Coenzyme A [cytosol] + H+ [periplasm] + Octadecenoate (n-C18:1) [periplasm] => AMP [cytosol] + H+ [cytosol] + Octadecenoyl-CoA (n-C18:1CoA) [cytosol] + Diphosphate [cytosol]
   Genes: WP_085991201.1 or WP_085992228.1 or WP_085993011.1 or WP_085994466.1

65. Fatty-acid-CoA ligase (hexanoate transport via vectoral Co-A coupling)
   ATP [cytosol] + Coenzyme A [cytosol] + H+ [periplasm] + Hexanoate (n-C6:0) [periplasm] => AMP [cytosol] + H+ [cytosol] + Hexanoyl-CoA (n-C6:0CoA) [cytosol] + Diphosphate [cytosol]
   Genes: WP_085991184.1 or WP_085991201.1 or WP_085992228.1 or WP_085993011.1 or WP_085994466.1

66. Fatty-acid-CoA ligase (octanoate transport via vectoral Co-A coupling)
   ATP [cytosol] + Coenzyme A [cytosol] + H+ [periplasm] + Octanoate (n-C8:0) [periplasm] => AMP [cytosol] + H+ [cytosol] + Octanoyl-CoA (n-C8:0CoA) [cytosol] + Diphosphate [cytosol]
   Genes: WP_085991184.1 or WP_085991201.1 or WP_085992228.1 or WP_085993011.1 or WP_085994466.1

67. Glucosamine-1-phosphate N-acetyltransferase, EC 2.3.1.157
   Acetyl-CoA + D-Glucosamine 1-phosphate => N-Acetyl-D-glucosamine 1-phosphate + Coenzyme A + H+  (cytosol)
   Genes: WP_085993741.1

68. UDP-N-acetylglucosamine diphosphorylase, EC 2.7.7.23
   N-Acetyl-D-glucosamine 1-phosphate + H+ + UTP => Diphosphate + UDP-N-acetyl-D-glucosamine  (cytosol)
   Genes: WP_085993741.1

69. UDP-N-acetylglucosamine 1-carboxyvinyltransferase, EC 2.5.1.7
   Phosphoenolpyruvate + UDP-N-acetyl-D-glucosamine => Phosphate + UDP-N-acetyl-3-O-(1-carboxyvinyl)-D-glucosamine  (cytosol)
   Genes: WP_085994022.1 or WP_085994053.1

70. UDP-N-acetylenolpyruvoylglucosamine reductase, EC 1.3.1.98
   H+ + Nicotinamide adenine dinucleotide phosphate - reduced + UDP-N-acetyl-3-O-(1-carboxyvinyl)-D-glucosamine => Nicotinamide adenine dinucleotide phosphate + UDP-N-acetylmuramate  (cytosol)
   Genes: WP_085993478.1

71. UDP-N-acetylmuramoyl-L-alanine synthetase, EC 6.3.2.8
   L-Alanine + ATP + UDP-N-acetylmuramate => ADP + H+ + Phosphate + UDP-N-acetylmuramoyl-L-alanine  (cytosol)
   Genes: WP_085991661.1

72. UDP-N-acetylmuramoyl-L-alanyl-D-glutamate synthetase, EC 6.3.2.9
   ATP + D-Glutamate + UDP-N-acetylmuramoyl-L-alanine => ADP + H+ + Phosphate + UDP-N-acetylmuramoyl-L-alanyl-D-glutamate  (cytosol)
   Genes: WP_085992472.1

73. UDP-N-acetylmuramoyl-L-alanyl-D-glutamyl-meso-2,6-diaminopimelate synthetase, EC 6.3.2.13
   Meso-2,6-Diaminoheptanedioate + ATP + UDP-N-acetylmuramoyl-L-alanyl-D-glutamate => ADP + H+ + Phosphate + UDP-N-acetylmuramoyl-L-alanyl-D-gamma-glutamyl-meso-2,6-diaminopimelate  (cytosol)
   Genes: WP_085992475.1

74. UTP-glucose-1-phosphate uridylyltransferase (irreversible), EC 2.7.7.9
   D-Glucose 1-phosphate + H+ + UTP => Diphosphate + UDPglucose  (cytosol)
   Genes: WP_085991537.1 or WP_085994091.1

75. UDPglucose 6-dehydrogenase, EC 1.1.1.22
   H2O + 2 Nicotinamide adenine dinucleotide + UDPglucose => 3 H+ + 2 Nicotinamide adenine dinucleotide - reduced + UDP-D-glucuronate  (cytosol)
   Genes: WP_085991112.1 or WP_085991539.1

76. GDP-mannose phyrophosphatase, EC 3.6.1.21
   GDP-D-mannose + H2O => GMP + 2 H+ + D-Mannose 1-phosphate  (cytosol)

77. Glutamine-fructose-6-phosphate transaminase, EC 2.6.1.16
   D-Fructose 6-phosphate + L-Glutamine => D-Glucosamine 6-phosphate + L-Glutamate  (cytosol)
   Genes: WP_085993605.1

78. Phosphoglucosamine mutase, EC 5.4.2.10
   D-Glucosamine 1-phosphate <=> D-Glucosamine 6-phosphate  (cytosol)
   Genes: WP_085993606.1

79. Glutamate racemase, EC 5.1.1.3
   D-Glutamate <=> L-Glutamate  (cytosol)
   Genes: WP_085991758.1

80. Murein D,D-carboxypeptidase (murein5p3p) (periplasm), EC 3.4.16.4
   H2O + Two linked disacharide pentapeptide and tripeptide murein units (uncrosslinked, middle of chain) => D-Alanine + Two linked disacharide tetrapeptide and tripeptide murein units (uncrosslinked, middle of chain)  (extracellular space)
   Genes: WP_085991977.1

81. Myo-inositol 1-phosphatase, EC 3.1.3.25
   H2O + 1D-myo-Inositol 1-phosphate => Myo-Inositol + Phosphate  (cytosol)
   Genes: WP_085992515.1

82. Murein polymerizing transglycosylase
   2 Undecaprenyl-diphospho-N-acetylmuramoyl-(N-acetylglucosamine)-L-ala-D-glu-meso-2,6-diaminopimeloyl-D-ala-D-ala => 2 H+ + Two linked disacharide pentapeptide murein units (uncrosslinked, middle of chain) + 2 Undecaprenyl diphosphate  (extracellular space)
   Genes: WP_085992057.1

83. Murein crosslinking transpeptidase 1A:(A2pm->D-ala) (periplasm)
   Two linked disacharide pentapeptide murein units (uncrosslinked, middle of chain) => D-Alanine + Two disacharide linked murein units, pentapeptide crosslinked tetrapeptide (A2pm->D-ala) (middle of chain)  (extracellular space)
   Genes: WP_085992057.1

84. Murein D,D-carboxypeptidase (murein5px4p) (periplasm), EC 3.4.16.4
   H2O + Two disacharide linked murein units, pentapeptide crosslinked tetrapeptide (A2pm->D-ala) (middle of chain) => D-Alanine + Two disacharide linked murein units, tetrapeptide corsslinked tetrapeptide (A2pm->D-ala) (middle of chain)  (extracellular space)
   Genes: WP_085991977.1

85. Murein crosslinking transpeptidase 1B:(A2pm->A2pm) (periplasm)
   Two linked disacharide pentapeptide murein units (uncrosslinked, middle of chain) => D-Alanyl-D-alanine + Two disacharide linked murein units, pentapeptide corsslinked tripeptide (A2pm->A2pm) (middle of chain)  (extracellular space)
   Genes: WP_085992057.1

86. Murein D,D-carboxypeptidase (murein5p5p) (periplasm), EC 3.4.16.4
   H2O + Two linked disacharide pentapeptide murein units (uncrosslinked, middle of chain) => D-Alanine + Two linked disacharide pentapeptide and tetrapeptide murein units (uncrosslinked, middle of chain)  (extracellular space)
   Genes: WP_085991977.1

87. Murein D,D-carboxypeptidase (murein5p4p) (periplasm), EC 3.4.16.4
   H2O + Two linked disacharide pentapeptide and tetrapeptide murein units (uncrosslinked, middle of chain) => D-Alanine + Two linked disacharide tetrapeptide murein units (uncrosslinked, middle of chain)  (extracellular space)
   Genes: WP_085991977.1

88. Murein polymerizing transglycosylase 2 (three linked units)
   Two linked disacharide pentapeptide murein units (uncrosslinked, middle of chain) + Undecaprenyl-diphospho-N-acetylmuramoyl-(N-acetylglucosamine)-L-ala-D-glu-meso-2,6-diaminopimeloyl-D-ala-D-ala => H+ + Three linked disacharide pentapeptide murein units (uncrosslinked, middle of chain) + Undecaprenyl diphosphate  (extracellular space)
   Genes: WP_085992057.1

89. Murein crosslinking transpeptidase 1A:(A2pm->D-ala) (periplasm)
   Three linked disacharide pentapeptide murein units (uncrosslinked, middle of chain) => 2 D-Alanine + Three disacharide linked murein units (pentapeptide crosslinked tetrapeptide (A2pm->D-ala) tetrapeptide corsslinked tetrapeptide (A2pm->D-ala)) (middle of chain)  (extracellular space)
   Genes: WP_085992057.1

90. Murein D,D-carboxypeptidase (murein5px4px4p) (periplasm), EC 3.4.16.4
   H2O + Three disacharide linked murein units (pentapeptide crosslinked tetrapeptide (A2pm->D-ala) tetrapeptide corsslinked tetrapeptide (A2pm->D-ala)) (middle of chain) => D-Alanine + Three disacharide linked murein units (tetrapeptide crosslinked tetrapeptide (A2pm->D-ala) & tetrapeptide corsslinked tetrapeptide (A2pm->D-ala)) (middle of chain)  (extracellular space)
   Genes: WP_085991977.1

91. Undecaprenyl-diphosphatase (periplasm)
   H2O + Undecaprenyl diphosphate => H+ + Phosphate + Undecaprenyl phosphate  (extracellular space)
   Genes: WP_085992751.1

92. Undecaprenyl-diphosphatase
   H2O + Undecaprenyl diphosphate => H+ + Phosphate + Undecaprenyl phosphate  (cytosol)
   Genes: WP_085992751.1

93. Undecaprenyl phosphate 4-amino-4-deoxy L-arabinose synthase
   Undecaprenyl phosphate + Uridine 5''-diphospho-{beta}-4-deoxy-4-amino-L-arabinose => Undecaprenyl phosphate-4-amino-4-deoxy-L-arabinose + UDP  (cytosol)

Genes: WP_085991162.1, WP_085992227.1, WP_085992946.1, WP_085993033.1, WP_085993037.1, WP_085993069.1, WP_085993012.1, WP_085992009.1, WP_085992295.1, WP_085993311.1, WP_085991184.1, WP_085991201.1, WP_085992228.1, WP_085993011.1, WP_085994466.1, WP_085993741.1, WP_085991537.1, WP_085994091.1, WP_085993605.1, WP_085991758.1, WP_085992057.1, WP_085991977.1, WP_085992515.1, WP_085992473.1, WP_085993606.1, WP_085992475.1, WP_085994022.1, WP_085994053.1, WP_085991544.1, WP_085992720.1, WP_085992838.1, WP_085992472.1, WP_085991661.1, WP_085993478.1, WP_085992751.1, WP_085991112.1, WP_085991539.1, WP_085992474.1

Subsystem: Cell Envelope Biosynthesis